Organism: Brevibacterium iodinum ATCC 49514. Proteins placed by automatic annotation (unreviewed entries).

Sub-pathway: NH(3) and pyruvate from L-alanine
Step 1 of 1: alanine dehydrogenase (EC 1.4.1.1). Genes: BI49514_03171 (A0A2H1KM16)
  L-alanine + NAD(+) + H2O = pyruvate + NH4(+) + NADH + H(+) [RHEA:18405]

Pathway: L-alanine degradation via dehydrogenase pathway (amino-acid degradation) in Brevibacterium iodinum ATCC 49514.
